Transport in unclassified Roseburia (metagenomic species pangenome msp_0533)
Subsystem of Gut microbiome atlas model msp_0533, a genome-scale metabolic model of unclassified Roseburia (metagenomic species pangenome msp_0533). It holds 163 reactions.
The model file names no subsystems; reactions are grouped by the subsystem or pathway that their identifiers have in BiGG, VMH, KEGG or MetaCyc, so a group may be only a fragment of its pathway.

reaction | equation | compartment | EC | gene rule | PMID
t_Cl | Cl- [boundary] <-> Cl- [cytosol] | several | - | - | -
t_Sulfate | Sulfate [boundary] <-> Sulfate [cytosol] | several | - | - | -
t_Cu2+ | Cu2+ [boundary] <-> Cu2+ [cytosol] | several | - | - | -
t_Mg | Mg [boundary] <-> Mg [cytosol] | several | - | - | -
t_Ca2+ | Ca2+ [boundary] <-> Ca2+ [cytosol] | several | - | - | -
t_NH3 | NH3 [boundary] <-> NH3 [cytosol] | several | - | - | -
t_H2O | H2O [boundary] <-> H2O [cytosol] | several | - | - | -
t_Biomass | Biomass [boundary] <-> Biomass [cytosol] | several | - | - | -
t_Butyrate | Butyrate [boundary] <-> Butyrate [cytosol] | several | - | - | -
t_D-Lactate | D-Lactate [boundary] <-> D-Lactate [cytosol] | several | - | - | -
t_Ethanol | Ethanol [boundary] <-> Ethanol [cytosol] | several | - | - | -
t_Formate | Formate [boundary] <-> Formate [cytosol] | several | - | - | -
t_H2 | H2 [boundary] <-> H2 [cytosol] | several | - | - | -
t_L-Lactate | L-Lactate [boundary] <-> L-Lactate [cytosol] | several | - | - | -
t_Nitrite | Nitrite [boundary] <-> Nitrite [cytosol] | several | - | - | -
t_Phosphate | Phosphate [boundary] <-> Phosphate [cytosol] | several | - | - | -
t_Propionate | Propionate [boundary] <-> Propionate [cytosol] | several | - | - | -
t_O2 | O2 [boundary] <-> O2 [cytosol] | several | - | - | -
t_D-Glucose | D-Glucose [boundary] <-> D-Glucose [cytosol] | several | - | - | -
t_CO2 | CO2 [boundary] <-> CO2 [cytosol] | several | - | - | -
t_Acetate | Acetate [boundary] <-> Acetate [cytosol] | several | - | - | -
t_Succinate | Succinate [boundary] <-> Succinate [cytosol] | several | - | - | -
t_(S,S)-2,3-Butanediol | (S,S)-2,3-Butanediol [boundary] <-> (S,S)-2,3-Butanediol [cytosol] | several | - | - | -
t_BDOH | BDOH [boundary] <-> BDOH [cytosol] | several | - | - | -
t_H2S | H2S [boundary] <-> H2S [cytosol] | several | - | - | -
t_Fe2 | Fe2+ [boundary] <-> Fe2+ [cytosol] | several | - | - | -
t_fe3 | fe3 [boundary] <-> fe3 [cytosol] | several | - | - | -
t_Acetaldehyde | Acetaldehyde [boundary] <-> Acetaldehyde [cytosol] | several | - | - | -
t_Adenosine | Adenosine [boundary] <-> Adenosine [cytosol] | several | - | - | -
t_AMP | AMP [boundary] <-> AMP [cytosol] | several | - | - | -
t_Amylotriose | Amylotriose [boundary] <-> Amylotriose [cytosol] | several | - | - | -
t_BIOT | BIOT [boundary] <-> BIOT [cytosol] | several | - | - | -
t_Choline | Choline [boundary] <-> Choline [cytosol] | several | - | - | -
t_Cytidine | Cytidine [boundary] <-> Cytidine [cytosol] | several | - | - | -
t_Cytosine | Cytosine [boundary] <-> Cytosine [cytosol] | several | - | - | -
t_DAlanine | D-Alanine [boundary] <-> D-Alanine [cytosol] | several | - | - | -
t_Deoxyadenosine | Deoxyadenosine [boundary] <-> Deoxyadenosine [cytosol] | several | - | - | -
t_Deoxycytidine | Deoxycytidine [boundary] <-> Deoxycytidine [cytosol] | several | - | - | -
t_Deoxyguanosine | Deoxyguanosine [boundary] <-> Deoxyguanosine [cytosol] | several | - | - | -
t_Deoxyinosine | Deoxyinosine [boundary] <-> Deoxyinosine [cytosol] | several | - | - | -
t_Deoxyuridine | Deoxyuridine [boundary] <-> Deoxyuridine [cytosol] | several | - | - | -
t_DRibose | D-Ribose [boundary] <-> D-Ribose [cytosol] | several | - | - | -
t_DSerine | D-Serine [boundary] <-> D-Serine [cytosol] | several | - | - | -
t_Glycerol | Glycerol [boundary] <-> Glycerol [cytosol] | several | - | - | -
t_GSH | GSH [boundary] <-> GSH [cytosol] | several | - | - | -
t_Guanine | Guanine [boundary] <-> Guanine [cytosol] | several | - | - | -
t_H2S2O3 | H2S2O3 [boundary] <-> H2S2O3 [cytosol] | several | - | - | -
t_Heme | Heme [boundary] <-> Heme [cytosol] | several | - | - | -
t_Homocysteine | Homocysteine [boundary] <-> Homocysteine [cytosol] | several | - | - | -
t_HYXN | HYXN [boundary] <-> HYXN [cytosol] | several | - | - | -
t_Inosine | Inosine [boundary] <-> Inosine [cytosol] | several | - | - | -
t_LACT | LACT [boundary] <-> LACT [cytosol] | several | - | - | -
t_LAlanine | L-Alanine [boundary] <-> L-Alanine [cytosol] | several | - | - | -
t_LArabinose | L-Arabinose [boundary] <-> L-Arabinose [cytosol] | several | - | - | -
t_LArginine | L-Arginine [boundary] <-> L-Arginine [cytosol] | several | - | - | -
t_LAsparagine | L-Asparagine [boundary] <-> L-Asparagine [cytosol] | several | - | - | -
t_LAspartate | L-Aspartate [boundary] <-> L-Aspartate [cytosol] | several | - | - | -
t_LCysteine | L-Cysteine [boundary] <-> L-Cysteine [cytosol] | several | - | - | -
t_LGlutamate | L-Glutamate [boundary] <-> L-Glutamate [cytosol] | several | - | - | -
t_LGlutamine | L-Glutamine [boundary] <-> L-Glutamine [cytosol] | several | - | - | -
t_LHistidine | L-Histidine [boundary] <-> L-Histidine [cytosol] | several | - | - | -
t_LInositol | L-Inositol [boundary] <-> L-Inositol [cytosol] | several | - | - | -
t_LIsoleucine | L-Isoleucine [boundary] <-> L-Isoleucine [cytosol] | several | - | - | -
t_LLeucine | L-Leucine [boundary] <-> L-Leucine [cytosol] | several | - | - | -
t_LLysine | L-Lysine [boundary] <-> L-Lysine [cytosol] | several | - | - | -
t_LMethionine | L-Methionine [boundary] <-> L-Methionine [cytosol] | several | - | - | -
t_LPhenylalanine | L-Phenylalanine [boundary] <-> L-Phenylalanine [cytosol] | several | - | - | -
t_LThreonine | L-Threonine [boundary] <-> L-Threonine [cytosol] | several | - | - | -
t_LTryptophan | L-Tryptophan [boundary] <-> L-Tryptophan [cytosol] | several | - | - | -
t_LTyrosine | L-Tyrosine [boundary] <-> L-Tyrosine [cytosol] | several | - | - | -
t_LValine | L-Valine [boundary] <-> L-Valine [cytosol] | several | - | - | -
t_Maltose | Maltose [boundary] <-> Maltose [cytosol] | several | - | - | -
t_Niacin | Niacin [boundary] <-> Niacin [cytosol] | several | - | - | -
t_Ornithine | Ornithine [boundary] <-> Ornithine [cytosol] | several | - | - | -
t_PPi | PPi [boundary] <-> PPi [cytosol] | several | - | - | -
t_Pyridoxol | Pyridoxol [boundary] <-> Pyridoxol [cytosol] | several | - | - | -
t_XAN | XAN [boundary] <-> XAN [cytosol] | several | - | - | -
t_(R)3Hydroxybutanoate | (R)-3-Hydroxybutanoate [boundary] <-> (R)-3-Hydroxybutanoate [cytosol] | several | - | - | -
t_5Deoxyadenosine | 5'-Deoxyadenosine [boundary] <-> 5'-Deoxyadenosine [cytosol] | several | - | - | -
t_Acetoacetate | Acetoacetate [boundary] <-> Acetoacetate [cytosol] | several | - | - | -
t_BET | BET [boundary] <-> BET [cytosol] | several | - | - | -
t_Calomide | Calomide [boundary] <-> Calomide [cytosol] | several | - | - | -
t_Cbl | Cbl [boundary] <-> Cbl [cytosol] | several | - | - | -
t_Citrate | Citrate [boundary] <-> Citrate [cytosol] | several | - | - | -
t_CysGly | Cys-Gly [boundary] <-> Cys-Gly [cytosol] | several | - | - | -
t_Glycine | Glycine [boundary] <-> Glycine [cytosol] | several | - | - | -
t_Glycolaldehyde | Glycolaldehyde [boundary] <-> Glycolaldehyde [cytosol] | several | - | - | -
t_LProline | L-Proline [boundary] <-> L-Proline [cytosol] | several | - | - | -
t_Maltohexaose | Maltohexaose [boundary] <-> Maltohexaose [cytosol] | several | - | - | -
t_Methanol | Methanol [boundary] <-> Methanol [cytosol] | several | - | - | -
t_NAcetylDglucosamine | N-Acetyl-D-glucosamine [boundary] <-> N-Acetyl-D-glucosamine [cytosol] | several | - | - | -
t_PM | PM [boundary] <-> PM [cytosol] | several | - | - | -
t_Putrescine | Putrescine [boundary] <-> Putrescine [cytosol] | several | - | - | -
t_Pyridoxal | Pyridoxal [boundary] <-> Pyridoxal [cytosol] | several | - | - | -
t_Riboflavin | Riboflavin [boundary] <-> Riboflavin [cytosol] | several | - | - | -
t_Sorbitol | Sorbitol [boundary] <-> Sorbitol [cytosol] | several | - | - | -
t_Spermidine | Spermidine [boundary] <-> Spermidine [cytosol] | several | - | - | -
t_Sucrose | Sucrose [boundary] <-> Sucrose [cytosol] | several | - | - | -
t_Taurine | Taurine [boundary] <-> Taurine [cytosol] | several | - | - | -
t_Thiamin | Thiamin [boundary] <-> Thiamin [cytosol] | several | - | - | -
t_Uracil | Uracil [boundary] <-> Uracil [cytosol] | several | - | - | -
t_Uridine | Uridine [boundary] <-> Uridine [cytosol] | several | - | - | -
t_Mn2+ | Mn2+ [boundary] <-> Mn2+ [cytosol] | several | - | - | -
t_Formaldehyde | Formaldehyde [boundary] <-> Formaldehyde [cytosol] | several | - | - | -
t_Fumarate | Fumarate [boundary] <-> Fumarate [cytosol] | several | - | - | -
t_Oxidized glutathione | Oxidized glutathione [boundary] <-> Oxidized glutathione [cytosol] | several | - | - | -
t_Adenine | Adenine [boundary] <-> Adenine [cytosol] | several | - | - | -
t_Nicotinamide | Nicotinamide [boundary] <-> Nicotinamide [cytosol] | several | - | - | -
t_4-Hydroxybenzoate | 4-Hydroxybenzoate [boundary] <-> 4-Hydroxybenzoate [cytosol] | several | - | - | -
t_Co2+ | Co2+ [boundary] <-> Co2+ [cytosol] | several | - | - | -
t_D-Glutamate | D-Glutamate [boundary] <-> D-Glutamate [cytosol] | several | - | - | -
t_Nitrate | Nitrate [boundary] <-> Nitrate [cytosol] | several | - | - | -
t_Chorismate | Chorismate [boundary] <-> Chorismate [cytosol] | several | - | - | -
t_Folate | Folate [boundary] <-> Folate [cytosol] | several | - | - | -
t_N-Acetyl-D-mannosamine | N-Acetyl-D-mannosamine [boundary] <-> N-Acetyl-D-mannosamine [cytosol] | several | - | - | -
t_Siroheme | Siroheme [boundary] <-> Siroheme [cytosol] | several | - | - | -
t_Selenate | Selenate [boundary] <-> Selenate [cytosol] | several | - | - | -
t_Menaquinone 7 | Menaquinone 7 [boundary] <-> Menaquinone 7 [cytosol] | several | - | - | -
rxn13727: NADH dehydrogenase (menaquinone-7 & 4 protons) | NADH [cytosol] + 5 H+ [cytosol] + Menaquinone 7 [cytosol] -> NAD [cytosol] + mql7 [cytosol] + 4 H+ [extracellularC] | several | 1.6.5.3 | - | -
rxn12665: NADH dehydrogenase (Menaquinone 7 & 2 protons) | NADH [cytosol] + 3 H+ [cytosol] + Menaquinone 7 [cytosol] -> NAD [cytosol] + mql7 [cytosol] + 2 H+ [extracellularC] | several | - | - | -
t_2-Demethylmenaquinone 8 | 2-Demethylmenaquinone 8 [boundary] <-> 2-Demethylmenaquinone 8 [cytosol] | several | - | - | -
rxn08974: NADH dehydrogenase (demethylmenaquinone-8 & 3 protons) (periplasm) | NADH [cytosol] + 2-Demethylmenaquinone 8 [cytosol] + H+ [extracellularC] -> NAD [cytosol] + 2-Demethylmenaquinol 8 [cytosol] | several | 1.6.5.3 | - | -
rxn10124: NADH dehydrogenase (demethylmenaquinone-8 & 2.8 protons) | NADH [cytosol] + 3.8 H+ [cytosol] + 2-Demethylmenaquinone 8 [cytosol] -> NAD [cytosol] + 2-Demethylmenaquinol 8 [cytosol] + 2.8 H+ [extracellularC] | several | 1.6.5.3 | - | -
t_Menaquinone 8 | Menaquinone 8 [boundary] <-> Menaquinone 8 [cytosol] | several | - | - | -
rxn08973: NADH dehydrogenase (menaquinone-8 & 3 protons) (periplasm) | NADH [cytosol] + 4 H+ [cytosol] + Menaquinone 8 [cytosol] -> NAD [cytosol] + Menaquinol 8 [cytosol] + 3 H+ [extracellularC] | several | 1.6.5.3 | - | -
rxn10123: NADH dehydrogenase (menaquinone-8 & 2 protons) | NADH [cytosol] + 3 H+ [cytosol] + Menaquinone 8 [cytosol] -> NAD [cytosol] + Menaquinol 8 [cytosol] + 2 H+ [extracellularC] | several | 1.6.5.3 | - | -
t_Ubiquinone-8 | Ubiquinone-8 [boundary] <-> Ubiquinone-8 [cytosol] | several | - | - | -
t_2-Oxobutyrate | 2-Oxobutyrate [boundary] <-> 2-Oxobutyrate [cytosol] | several | - | - | -
t_3MOP | 3MOP [boundary] <-> 3MOP [cytosol] | several | - | - | -
t_ABEE | ABEE [boundary] <-> ABEE [cytosol] | several | - | - | -
t_Neu5Ac | Neu5Ac [boundary] <-> Neu5Ac [cytosol] | several | - | - | -
t_Glycerol-3-phosphate | Glycerol-3-phosphate [boundary] <-> Glycerol-3-phosphate [cytosol] | several | - | - | -
t_H+ | H+ [boundary] <-> H+ [cytosol] | several | - | - | -
t_indol | indol [boundary] <-> indol [cytosol] | several | - | - | -
t_Nicotinamide ribonucleotide | Nicotinamide ribonucleotide [boundary] <-> Nicotinamide ribonucleotide [cytosol] | several | - | - | -
t_PAN | PAN [boundary] <-> PAN [cytosol] | several | - | - | -
t_Pyridoxal phosphate | Pyridoxal phosphate [boundary] <-> Pyridoxal phosphate [cytosol] | several | - | - | -
t_Zn2+ | Zn2+ [boundary] <-> Zn2+ [cytosol] | several | - | - | -
t_1,2-Diacyl-sn-glycerol dioctadecanoyl | 1,2-Diacyl-sn-glycerol dioctadecanoyl [boundary] <-> 1,2-Diacyl-sn-glycerol dioctadecanoyl [cytosol] | several | - | - | -
t_meso-2,6-Diaminopimelate | meso-2,6-Diaminopimelate [boundary] <-> meso-2,6-Diaminopimelate [cytosol] | several | - | - | -
t_L-Serine | L-Serine [boundary] <-> L-Serine [cytosol] | several | - | - | -
t_D-Fructose | D-Fructose [boundary] <-> D-Fructose [cytosol] | several | - | - | -
t_D-Mannose | D-Mannose [boundary] <-> D-Mannose [cytosol] | several | - | - | -
t_Arachidonate | Arachidonate [boundary] <-> Arachidonate [cytosol] | several | - | - | -
t_beta D-Galactose | beta D-Galactose [boundary] <-> beta D-Galactose [cytosol] | several | - | - | -
t_L-Fucose | L-Fucose [boundary] <-> L-Fucose [cytosol] | several | - | - | -
t_Arabinan | Arabinan [boundary] <-> Arabinan [cytosol] | several | - | - | -
t_Starch | Starch [boundary] <-> Starch [cytosol] | several | - | - | -
t_octanoate | octanoate [boundary] <-> octanoate [cytosol] | several | - | - | -
t_Melibiose | Melibiose [boundary] <-> Melibiose [cytosol] | several | - | - | -
t_Linolenate | Linolenate [boundary] <-> Linolenate [cytosol] | several | - | - | -
t_Amylose | Amylose [boundary] <-> Amylose [cytosol] | several | - | - | -
t_Linoleate | Linoleate [boundary] <-> Linoleate [cytosol] | several | - | - | -
t_Raffinose_Melitose | Melitose [boundary] <-> Melitose [cytosol] | several | - | - | -
t_Isovaleric_acid | Isovaleric acid [boundary] <-> Isovaleric acid [cytosol] | several | - | - | -
t_H2O2 | H2O2 [boundary] <-> H2O2 [cytosol] | several | - | - | -
t_Nitric_oxide | NO [boundary] <-> NO [cytosol] | several | - | - | -
rxn08972: NADH dehydrogenase (ubiquinone-8 & 3 protons) (periplasm) | NADH [cytosol] + 4 H+ [cytosol] + Ubiquinone-8 [cytosol] -> NAD [cytosol] + Ubiquinol-8 [cytosol] + 3 H+ [extracellularC] | several | 1.6.5.3 | - | -
rxn06111: NADH:ubiquinone oxidoreductase | QH2 [cytosol] -> Q [cytosol] + 2 H+ [extracellularC] | several | 1.6.5.3, 1.6.99.3 | - | -
rxn13726: NADH dehydrogenase (ubiquinone-8 & 4 protons) | NADH [cytosol] + 5 H+ [cytosol] + Ubiquinone-8 [cytosol] -> NAD [cytosol] + Ubiquinol-8 [cytosol] + 4 H+ [extracellularC] | several | 1.6.5.3 | - | -
rxn13729: NADH dehydrogenase (methylmenaquinone-7 & 4 protons) | NADH [cytosol] + 5 H+ [cytosol] + methylmenaquinone 7 [cytosol] -> NAD [cytosol] + methymenaquinol 7 [cytosol] + 4 H+ [extracellularC] | several | 1.6.5.3 | - | -
rxn10122: NADH dehydrogenase (ubiquinone-8 & 3.5 protons) | NADH [cytosol] + 4.5 H+ [cytosol] + Ubiquinone-8 [cytosol] -> NAD [cytosol] + Ubiquinol-8 [cytosol] + 3.5 H+ [extracellularC] | several | 1.6.5.3 | - | -
t_Sulfite | Sulfite [boundary] <-> Sulfite [cytosol] | several | - | - | -